Pyridoxal 5'-phosphate salvage in Phytoactinopolyspora mesophila

Class: Cofactor metabolism. Proteins placed by automatic annotation (unreviewed entries).

Sub-pathway: pyridoxal 5'-phosphate from pyridoxine 5'-phosphate
Step 1 of 1: pyridoxal 5'-phosphate synthase (EC 1.4.3.5). Genes: pdxH (F7O44_14060, A0A7K3M707)
  pyridoxine 5'-phosphate + O2 = pyridoxal 5'-phosphate + H2O2 [RHEA:15149]
  pyridoxamine 5'-phosphate + O2 + H2O = pyridoxal 5'-phosphate + H2O2 + NH4(+) [RHEA:15817]
